Organism: Gordonia crocea. Proteins placed by automatic annotation (unreviewed entries).

Member: aconitate hydratase (EC 4.2.1.3); 2-methylisocitrate dehydratase (EC 4.2.1.99). Genes: acnA (nbrc107697_18490, A0A7I9UYC8)
  citrate = D-threo-isocitrate [RHEA:10336]
  (2S,3R)-3-hydroxybutane-1,2,3-tricarboxylate = 2-methyl-cis-aconitate + H2O [RHEA:17941]
Member: methylisocitrate lyase (EC 4.1.3.30). Genes: prpB (nbrc107697_13920, A0A7I9UWN7)
  (2S,3R)-3-hydroxybutane-1,2,3-tricarboxylate = pyruvate + succinate [RHEA:16809]
Member: 2-methylisocitrate dehydratase (EC 4.2.1.99). Genes: leuC (nbrc107697_24440, A0A7I9UZ71)
  (2S,3R)-3-hydroxybutane-1,2,3-tricarboxylate = 2-methyl-cis-aconitate + H2O [RHEA:17941]

Pathway: propanoate degradation (organic acid metabolism) in Gordonia crocea.
